Solyc10g084370.1 targets
Solanum lycopersicum, PlantRegMap

Method: promoter scan with the factor's binding motif, no further support

Genes with the motif in their promoter (520):
ABCA3, CAB1B, CAS1, CCD1A, CIP6, CNX61.0, CPA, CPT1, Cyp-3, ER5, GAD2, J, NAC1, PG2, PHO1a, PIP1-3, PTI6, PTOX, RIP1, SDH, SIP2, Solyc00g007550.1, Solyc00g016890.1, Solyc00g016900.1, Solyc00g024670.1,
Solyc00g272810.1, Solyc00g289230.1, Solyc01g005060.2, Solyc01g005300.2, Solyc01g005590.2, Solyc01g005930.2, Solyc01g006200.2, Solyc01g006560.2, Solyc01g006680.2, Solyc01g006750.2, Solyc01g008180.2, Solyc01g008760.2, Solyc01g008970.2, Solyc01g009380.2, Solyc01g010250.2, Solyc01g017070.1, Solyc01g017430.1, Solyc01g017670.1, Solyc01g017680.1, Solyc01g049880.2, Solyc01g056470.1, Solyc01g056760.2, Solyc01g057080.1, Solyc01g057470.1, Solyc01g058240.1,
Solyc01g066120.1, Solyc01g067000.2, Solyc01g068020.2, Solyc01g079360.2, Solyc01g079450.2, Solyc01g080020.2, Solyc01g080210.2, Solyc01g081420.1, Solyc01g086670.2, Solyc01g086750.2, Solyc01g088070.2, Solyc01g088720.2, Solyc01g090340.2, Solyc01g091240.2, Solyc01g091280.2, Solyc01g091510.2, Solyc01g095270.2, Solyc01g096540.2, Solyc01g096910.2, Solyc01g098070.1, Solyc01g098350.2, Solyc01g100030.2, Solyc01g100040.2, Solyc01g100450.1, Solyc01g100710.2,
Solyc01g102410.2, Solyc01g102510.2, Solyc01g103080.2, Solyc01g103480.2, Solyc01g104050.2, Solyc01g104930.1, Solyc01g104940.1, Solyc01g106600.2, Solyc01g107320.2, Solyc01g107800.2, Solyc01g108200.2, Solyc01g108450.2, Solyc01g108480.1, Solyc01g109500.2, Solyc01g109520.2, Solyc01g109690.1, Solyc01g110760.1, Solyc01g111020.2, Solyc01g112270.1, Solyc02g010680.1, Solyc02g014340.1, Solyc02g021640.2, Solyc02g030350.1, Solyc02g031960.2, Solyc02g032500.1,
Solyc02g032850.2, Solyc02g038750.2, Solyc02g062140.2, Solyc02g062470.1, Solyc02g063530.2, Solyc02g064750.2, Solyc02g064850.1, Solyc02g067330.1, Solyc02g067360.2, Solyc02g067560.1, Solyc02g067710.1, Solyc02g068270.2, Solyc02g068660.1, Solyc02g070080.2, Solyc02g070120.1, Solyc02g070210.2, Solyc02g070800.2, Solyc02g071810.2, Solyc02g071970.1, Solyc02g076890.1, Solyc02g078810.2, Solyc02g078930.1, Solyc02g079770.2, Solyc02g079790.2, Solyc02g080420.2,
Solyc02g081390.2, Solyc02g081460.2, Solyc02g081650.2, Solyc02g081880.2, Solyc02g082210.2, Solyc02g084240.2, Solyc02g087560.1, Solyc02g087710.2, Solyc02g088550.2, Solyc02g088730.1, Solyc02g090340.2, Solyc02g091540.2, Solyc02g092000.2, Solyc02g092410.2, Solyc02g092490.2, Solyc02g093070.2, Solyc02g094100.2, Solyc02g094200.2, Solyc03g005020.2, Solyc03g006460.2, Solyc03g007600.2, Solyc03g007860.1, Solyc03g008010.2, Solyc03g026140.2, Solyc03g031990.2,
Solyc03g033500.2, Solyc03g033580.2, Solyc03g033630.2, Solyc03g034180.2, Solyc03g043790.1, Solyc03g043960.2, Solyc03g044910.1, Solyc03g046390.1, Solyc03g063670.1, Solyc03g063700.1, Solyc03g082350.2, Solyc03g082540.2, Solyc03g083120.1, Solyc03g083560.1, Solyc03g093040.2, Solyc03g093440.2, Solyc03g093680.2, Solyc03g096000.2, Solyc03g096770.1, Solyc03g097620.1, Solyc03g097690.2, Solyc03g110930.2, Solyc03g110980.2, Solyc03g111360.2, Solyc03g111940.2,
Solyc03g113050.1, Solyc03g114740.2, Solyc03g115080.2, Solyc03g117680.2, Solyc03g118760.2, Solyc03g119320.1, Solyc03g119330.2, Solyc03g119560.1, Solyc03g120560.2, Solyc03g121040.2, Solyc03g121730.2, Solyc03g122080.2, Solyc04g005360.1, Solyc04g007540.1, Solyc04g007730.2, Solyc04g008450.2, Solyc04g009460.1, Solyc04g010190.1, Solyc04g011940.1, Solyc04g012030.2, Solyc04g014710.2, Solyc04g015180.2, Solyc04g015340.2, Solyc04g015560.2, Solyc04g016050.2,
Solyc04g024410.1, Solyc04g024440.1, Solyc04g024930.1, Solyc04g025530.2, Solyc04g026030.2, Solyc04g028580.1, Solyc04g050250.1, Solyc04g050420.1, Solyc04g050480.2, Solyc04g054430.1, Solyc04g054490.2, Solyc04g054760.2, Solyc04g064560.2, Solyc04g064850.2, Solyc04g071170.1, Solyc04g071620.2, Solyc04g072340.1, Solyc04g072430.1, Solyc04g072880.2, Solyc04g076160.1, Solyc04g076240.1, Solyc04g076470.1, Solyc04g077320.1, Solyc04g077870.2, Solyc04g078590.2,
Solyc04g079230.2, Solyc04g081070.2, Solyc04g081180.1, Solyc04g081370.2, Solyc04g081900.2, Solyc04g083140.1, Solyc05g006290.1, Solyc05g007080.2, Solyc05g007500.2, Solyc05g008050.1, Solyc05g008360.1, Solyc05g008530.2, Solyc05g008610.2, Solyc05g008930.2, Solyc05g009700.2, Solyc05g010540.2, Solyc05g012240.1, Solyc05g012910.2, Solyc05g013050.2, Solyc05g015810.1, Solyc05g017950.2, Solyc05g018290.1, Solyc05g018650.2, Solyc05g018870.1, Solyc05g024350.1,
Solyc05g041710.1, Solyc05g044440.1, Solyc05g046300.2, Solyc05g048740.2, Solyc05g050170.1, Solyc05g050180.1, Solyc05g051430.2, Solyc05g051680.2, Solyc05g051740.2, Solyc05g051820.2, Solyc05g053100.2, Solyc05g053540.2, Solyc05g053670.2, Solyc05g054300.2, Solyc05g055350.2, Solyc05g055450.2, Solyc06g005380.2, Solyc06g005530.1, Solyc06g005930.1, Solyc06g007980.2, Solyc06g008370.2, Solyc06g008600.2, Solyc06g009630.1, Solyc06g030530.2, Solyc06g033870.1,
Solyc06g034140.1, Solyc06g035560.1, Solyc06g036060.2, Solyc06g053980.2, Solyc06g053990.1, Solyc06g054520.1, Solyc06g060710.2, Solyc06g060800.2, Solyc06g062950.1, Solyc06g065430.2, Solyc06g065750.1, Solyc06g066380.1, Solyc06g066810.2, Solyc06g068130.2, Solyc06g073140.1, Solyc06g073170.1, Solyc06g073240.2, Solyc06g073440.1, Solyc06g074290.1, Solyc06g075460.2, Solyc06g075470.1, Solyc07g005180.2, Solyc07g006240.2, Solyc07g007480.1, Solyc07g007930.2,
Solyc07g008510.1, Solyc07g018150.1, Solyc07g019460.2, Solyc07g019550.1, Solyc07g021340.2, Solyc07g024000.2, Solyc07g025480.1, Solyc07g032060.1, Solyc07g032090.2, Solyc07g039620.1, Solyc07g040970.1, Solyc07g041360.1, Solyc07g042080.2, Solyc07g042150.2, Solyc07g042160.2, Solyc07g042170.2, Solyc07g043120.1, Solyc07g045090.2, Solyc07g045280.1, Solyc07g049750.2, Solyc07g052100.2, Solyc07g052250.2, Solyc07g053780.2, Solyc07g053980.2, Solyc07g055260.2,
Solyc07g055460.2, Solyc07g062360.1, Solyc07g062810.2, Solyc07g062820.1, Solyc07g063870.2, Solyc07g063880.2, Solyc07g064350.1, Solyc07g064960.1, Solyc07g065580.1, Solyc07g066010.2, Solyc08g006390.1, Solyc08g007100.2, Solyc08g007240.2, Solyc08g007800.2, Solyc08g007860.2, Solyc08g008130.2, Solyc08g023270.2, Solyc08g028790.1, Solyc08g029110.2, Solyc08g045780.2, Solyc08g061070.1, Solyc08g061370.1, Solyc08g061420.1, Solyc08g061580.2, Solyc08g062070.1,
Solyc08g062080.1, Solyc08g063090.2, Solyc08g065260.2, Solyc08g065970.2, Solyc08g066080.1, Solyc08g066220.2, Solyc08g066390.2, Solyc08g068070.2, Solyc08g068220.2, Solyc08g068290.2, Solyc08g074430.1, Solyc08g074720.2, Solyc08g075040.1, Solyc08g075500.2, Solyc08g075990.2, Solyc08g077110.2, Solyc08g080860.2, Solyc08g081090.1, Solyc08g081480.2, Solyc08g081640.2, Solyc08g081710.2, Solyc08g081900.2, Solyc08g082660.2, Solyc08g083310.2, Solyc09g005030.1,
Solyc09g005410.1, Solyc09g009030.2, Solyc09g009250.2, Solyc09g009540.2, Solyc09g009580.2, Solyc09g009870.2, Solyc09g009980.1, Solyc09g010460.2, Solyc09g011580.2, Solyc09g011640.2, Solyc09g014360.1, Solyc09g014860.2, Solyc09g015100.2, Solyc09g015750.1, Solyc09g020070.1, Solyc09g047850.1, Solyc09g048950.1, Solyc09g055550.2, Solyc09g059770.1, Solyc09g059960.2, Solyc09g061440.2, Solyc09g061900.1, Solyc09g064380.2, Solyc09g065110.2, Solyc09g065520.2,
Solyc09g065780.2, Solyc09g066290.2, Solyc09g074730.1, Solyc09g076050.2, Solyc09g082840.1, Solyc09g083440.2, Solyc09g089700.2, Solyc09g090040.2, Solyc09g090150.2, Solyc09g090520.2, Solyc09g090530.2, Solyc09g092110.2, Solyc09g092180.2, Solyc09g092430.2, Solyc10g005090.2, Solyc10g005400.2, Solyc10g006540.2, Solyc10g007140.2, Solyc10g008060.2, Solyc10g008250.1, Solyc10g011810.2, Solyc10g018860.1, Solyc10g036700.1, Solyc10g045310.1, Solyc10g052450.1,
Solyc10g074760.1, Solyc10g076530.1, Solyc10g076810.1, Solyc10g076840.1, Solyc10g078300.1, Solyc10g078590.1, Solyc10g080020.1, Solyc10g083960.1, Solyc10g084560.1, Solyc10g084950.1, Solyc10g085460.1, Solyc10g085940.1, Solyc11g005870.1, Solyc11g007700.1, Solyc11g008460.1, Solyc11g008600.1, Solyc11g012150.1, Solyc11g012890.1, Solyc11g012910.1, Solyc11g013290.1, Solyc11g016980.1, Solyc11g018660.1, Solyc11g018690.1, Solyc11g019890.1, Solyc11g020160.1,
Solyc11g020290.1, Solyc11g020810.1, Solyc11g021360.1, Solyc11g022440.1, Solyc11g027840.1, Solyc11g032020.1, Solyc11g039610.1, Solyc11g040070.1, Solyc11g044580.1, Solyc11g045380.1, Solyc11g045570.1, Solyc11g061720.1, Solyc11g061950.1, Solyc11g065440.1, Solyc11g066840.1, Solyc11g067000.1, Solyc11g068390.1, Solyc11g068680.1, Solyc11g069720.1, Solyc11g072100.1, Solyc11g072500.1, Solyc11g072640.1, Solyc11g072820.1, Solyc11g073120.1, Solyc11g073130.1,
Solyc12g006100.1, Solyc12g006620.1, Solyc12g006680.1, Solyc12g008680.1, Solyc12g009990.1, Solyc12g013570.1, Solyc12g013590.1, Solyc12g013880.1, Solyc12g015910.1, Solyc12g017690.1, Solyc12g019440.1, Solyc12g027500.1, Solyc12g033110.1, Solyc12g035510.1, Solyc12g037940.1, Solyc12g038900.1, Solyc12g040400.1, Solyc12g040800.1, Solyc12g042040.1, Solyc12g042150.1, Solyc12g042890.1, Solyc12g044220.1, Solyc12g044670.1, Solyc12g044950.1, Solyc12g049320.1,
Solyc12g056380.1, Solyc12g056570.1, Solyc12g087810.1, Solyc12g088370.1, Solyc12g088410.1, Solyc12g094550.1, Solyc12g095960.1, Solyc12g096080.1, Solyc12g096630.1, Solyc12g099260.1, Solyc12g099650.1, st3, SUT4, SWI3D, TAPG5, TFAM1, TPx1, USP, VPE5, VTE5
